Aminoacyl-tRNA biosynthesis - Enterobacteriaceae bacterium S05
KEGG pathway ebu00970
Organism: Enterobacteriaceae bacterium S05 (Prokaryotes > Bacteria > Enterobacteria > unclassified Enterobacteriaceae)
The steps and any description are KEGG's general ones. This genome's genes are matched to them by orthology.
Class: Genetic Information Processing > Translation

Reactions
* L-Tyrosine => L-Tyrosyl-tRNA(Tyr). ATP + L-Tyrosine + tRNA(Tyr) <=> AMP + Diphosphate + L-Tyrosyl-tRNA(Tyr) (R02918, EC 6.1.1.1). Catalysed by tyrosyl-tRNA synthetase: CUC76_01230.
* L-Alanine => L-Alanyl-tRNA. ATP + L-Alanine + tRNA(Ala) <=> AMP + Diphosphate + L-Alanyl-tRNA (R03038, EC 6.1.1.7). Catalysed by alanyl-tRNA synthetase: CUC76_21150.
* L-Arginine => L-Arginyl-tRNA(Arg). ATP + L-Arginine + tRNA(Arg) <=> AMP + Diphosphate + L-Arginyl-tRNA(Arg) (R03646, EC 6.1.1.19). Catalysed by arginyl-tRNA synthetase: CUC76_24560.
* L-Asparagine => L-Asparaginyl-tRNA(Asn). ATP + L-Asparagine + tRNA(Asn) <=> AMP + Diphosphate + L-Asparaginyl-tRNA(Asn) (R03648, EC 6.1.1.22). Catalysed by asparaginyl-tRNA synthetase: CUC76_06510.
* L-Cysteine => L-Cysteinyl-tRNA(Cys). ATP + L-Cysteine + tRNA(Cys) <=> AMP + Diphosphate + L-Cysteinyl-tRNA(Cys) (R03650, EC 6.1.1.16). Catalysed by cysteinyl-tRNA synthetase: cysS (CUC76_09050).
* L-Glutamine => Glutaminyl-tRNA. ATP + L-Glutamine + tRNA(Gln) <=> AMP + Diphosphate + Glutaminyl-tRNA (R03652, EC 6.1.1.18). Catalysed by glutaminyl-tRNA synthetase: CUC76_07870.
* Glycine => Glycyl-tRNA(Gly). ATP + Glycine + tRNA(Gly) <=> AMP + Diphosphate + Glycyl-tRNA(Gly) (R03654, EC 6.1.1.14). Catalysed by glycyl-tRNA synthetase alpha chain: glyQ (CUC76_16530); glycyl-tRNA synthetase beta chain: CUC76_16535.
* L-Histidine => L-Histidyl-tRNA(His). ATP + L-Histidine + tRNA(His) <=> AMP + Diphosphate + L-Histidyl-tRNA(His) (R03655, EC 6.1.1.21). Catalysed by histidyl-tRNA synthetase: CUC76_22160.
* L-Isoleucine => L-Isoleucyl-tRNA(Ile). ATP + L-Isoleucine + tRNA(Ile) <=> AMP + Diphosphate + L-Isoleucyl-tRNA(Ile) (R03656, EC 6.1.1.5). Catalysed by isoleucyl-tRNA synthetase: CUC76_11575.
* L-Leucine => L-Leucyl-tRNA. ATP + L-Leucine + tRNA(Leu) <=> AMP + Diphosphate + L-Leucyl-tRNA (R03657, EC 6.1.1.4). Catalysed by leucyl-tRNA synthetase: leuS (CUC76_08015).
* L-Lysine => L-Lysyl-tRNA. ATP + L-Lysine + tRNA(Lys) <=> AMP + Diphosphate + L-Lysyl-tRNA (R03658, EC 6.1.1.6). Catalysed by lysyl-tRNA synthetase, class II: lysS (CUC76_08970), lysS (CUC76_19690).
* L-Methionine => L-Methionyl-tRNA. ATP + L-Methionine + tRNA(Met) <=> AMP + Diphosphate + L-Methionyl-tRNA (R03659, EC 6.1.1.10). Catalysed by methionyl-tRNA synthetase: metG (CUC76_23665).
* L-Methionyl-tRNA + 10-Formyltetrahydrofolate <=> Tetrahydrofolate + N-Formylmethionyl-tRNA (R03940, EC 2.1.2.9). Catalysed by methionyl-tRNA formyltransferase: CUC76_17845.
* L-Phenylalanine => L-Phenylalanyl-tRNA(Phe). ATP + L-Phenylalanine + tRNA(Phe) <=> AMP + Diphosphate + L-Phenylalanyl-tRNA(Phe) (R03660, EC 6.1.1.20). Catalysed by phenylalanyl-tRNA synthetase alpha chain: CUC76_00090, CUC76_25610; phenylalanyl-tRNA synthetase beta chain: CUC76_00095, CUC76_25615.
* L-Proline => L-Prolyl-tRNA(Pro). ATP + L-Proline + tRNA(Pro) <=> AMP + Diphosphate + L-Prolyl-tRNA(Pro) (R03661, EC 6.1.1.15). Catalysed by prolyl-tRNA synthetase: proS (CUC76_10570).
* L-Serine => L-Seryl-tRNA(Ser). ATP + L-Serine + tRNA(Ser) <=> AMP + Diphosphate + L-Seryl-tRNA(Ser) (R03662, EC 6.1.1.11). Catalysed by seryl-tRNA synthetase: CUC76_06680.
* L-Threonine => L-Threonyl-tRNA(Thr). ATP + L-Threonine + tRNA(Thr) <=> AMP + Diphosphate + L-Threonyl-tRNA(Thr) (R03663, EC 6.1.1.3). Catalysed by threonyl-tRNA synthetase: CUC76_00065, CUC76_25585.
* L-Tryptophan => L-Tryptophanyl-tRNA(Trp). ATP + L-Tryptophan + tRNA(Trp) <=> AMP + Diphosphate + L-Tryptophanyl-tRNA(Trp) (R03664, EC 6.1.1.2). Catalysed by tryptophanyl-tRNA synthetase: trpS (CUC76_12290), trpS (CUC76_17490).
* L-Valine => L-Valyl-tRNA(Val). ATP + L-Valine + tRNA(Val) <=> AMP + Diphosphate + L-Valyl-tRNA(Val) (R03665, EC 6.1.1.9). Catalysed by valyl-tRNA synthetase: CUC76_12745.
* L-Aspartate => L-Aspartyl-tRNA(Asp). tRNA(Asp) + L-Aspartate + ATP <=> L-Aspartyl-tRNA(Asp) + Diphosphate + AMP (R05577, EC 6.1.1.12). Catalysed by aspartyl-tRNA synthetase: aspS (CUC76_24600).
* L-Glutamate => L-Glutamyl-tRNA(Glu). tRNA(Glu) + L-Glutamate + ATP <=> L-Glutamyl-tRNA(Glu) + Diphosphate + AMP (R05578, EC 6.1.1.17). Catalysed by glutamyl-tRNA synthetase: CUC76_22545.
* L-Serine => L-Seryl-tRNA(Sec). ATP + L-Serine + tRNA(Sec) <=> AMP + Diphosphate + L-Seryl-tRNA(Sec) (R08218, EC 6.1.1.11). Catalysed by seryl-tRNA synthetase: CUC76_06680.
* L-Seryl-tRNA(Sec) => L-Selenocysteinyl-tRNA(Sec). L-Seryl-tRNA(Sec) + Selenophosphoric acid <=> L-Selenocysteinyl-tRNA(Sec) + Orthophosphate (R08219, EC 2.9.1.1). Catalysed by L-seryl-tRNA(Ser) seleniumtransferase: CUC76_12865, CUC76_16430.

Other genes on the map
* CUC76_10520: tRNA-Ala [K14218]
* CUC76_14370: tRNA-Ala [K14218]
* CUC76_14815: tRNA-Ala [K14218]
* CUC76_22560: tRNA-Ala [K14218]
* CUC76_22565: tRNA-Ala [K14218]
* CUC76_09030: tRNA-Arg [K14219]
* CUC76_14625: tRNA-Arg [K14219]
* CUC76_21175: tRNA-Arg [K14219]
* CUC76_21180: tRNA-Arg [K14219]
* CUC76_21185: tRNA-Arg [K14219]
* CUC76_21190: tRNA-Arg [K14219]
* CUC76_22715: tRNA-Arg [K14219]
* CUC76_24220: tRNA-Asn [K14220]
* CUC76_24230: tRNA-Asn [K14220]
* CUC76_24270: tRNA-Asn [K14220]
* CUC76_24290: tRNA-Asn [K14220]
* CUC76_10450: tRNA-Asp [K14221]
* CUC76_10505: tRNA-Asp [K14221]
* CUC76_14800: tRNA-Asp [K14221]
* CUC76_24420: tRNA-Cys [K14222]
* CUC76_07925: tRNA-Gln [K14223]
* CUC76_07930: tRNA-Gln [K14223]
* CUC76_07940: tRNA-Gln [K14223]
* CUC76_07945: tRNA-Gln [K14223]
* CUC76_12330: tRNA-Glu [K14224]
* CUC76_14135: tRNA-Glu [K14224]
* CUC76_15360: tRNA-Glu [K14224]
* CUC76_21810: tRNA-Glu [K14224]
* CUC76_13245: tRNA-Gly [K14225]
* CUC76_13250: tRNA-Gly [K14225]
* CUC76_13255: tRNA-Gly [K14225]
* CUC76_14325: tRNA-Gly [K14225]
* CUC76_19705: tRNA-Gly [K14225]
* CUC76_24415: tRNA-Gly [K14225]
* CUC76_14620: tRNA-His [K14226]
* CUC76_10525: tRNA-Ile [K14227]
* CUC76_14375: tRNA-Ile [K14227]
* CUC76_14820: tRNA-Ile [K14227]
* CUC76_07920: tRNA-Leu [K14228]
* CUC76_11850: tRNA-Leu [K14228]
* CUC76_11855: tRNA-Leu [K14228]
* CUC76_11860: tRNA-Leu [K14228]
* CUC76_12605: tRNA-Leu [K14228]
* CUC76_14615: tRNA-Leu [K14228]
* CUC76_18385: tRNA-Leu [K14228]
* CUC76_24425: tRNA-Leu [K14228]
* CUC76_07580: tRNA-Lys [K14229]
* CUC76_07585: tRNA-Lys [K14229]
* CUC76_07590: tRNA-Lys [K14229]
* CUC76_07600: tRNA-Lys [K14229]
* CUC76_07610: tRNA-Lys [K14229]
* CUC76_22520: tRNA-Lys [K14229]
* CUC76_07915: tRNA-Met [K14230]
* CUC76_07935: tRNA-Met [K14230]
* CUC76_18410: tRNA-Met [K14230]
* CUC76_18900: tRNA-Met [K14230]
* CUC76_20405: tRNA-Met [K14230]
* CUC76_20410: tRNA-Met [K14230]
* CUC76_20415: tRNA-Met [K14230]
* CUC76_13460: tRNA-Phe [K14231]
* CUC76_19250: tRNA-Phe [K14231]
* CUC76_14610: tRNA-Pro [K14232]
* CUC76_16640: tRNA-Pro [K14232]
* CUC76_23285: tRNA-Pro [K14232]
* CUC76_05975: tRNA-Ser [K14233]
* CUC76_06000: tRNA-Ser [K14233]
* CUC76_06315: tRNA-Ser [K14233]
* CUC76_21170: tRNA-Ser [K14233]
* CUC76_24300: tRNA-Ser [K14233]
* CUC76_10210: tRNA-Thr [K14234]
* CUC76_14320: tRNA-Thr [K14234]
* CUC76_14335: tRNA-Thr [K14234]
* CUC76_17915: tRNA-Thr [K14234]
* CUC76_14795: tRNA-Trp [K14235]
* CUC76_14330: tRNA-Tyr [K14236]
* CUC76_25440: tRNA-Tyr [K14236]
* CUC76_25445: tRNA-Tyr [K14236]
* CUC76_01060: tRNA-Val [K14237]
* CUC76_01065: tRNA-Val [K14237]
* CUC76_01070: tRNA-Val [K14237]
* CUC76_07595: tRNA-Val [K14237]
* CUC76_07605: tRNA-Val [K14237]
* CUC76_22525: tRNA-Val [K14237]
* CUC76_22530: tRNA-Val [K14237]
* CUC76_22535: tRNA-Val [K14237]
* CUC76_16040: tRNA-Sec [K14238]
